Organism: Longilinea arvoryzae. Proteins placed by automatic annotation (unreviewed entries).

Member: formate--tetrahydrofolate ligase (EC 6.3.4.3). Genes: fhs (LARV_01876, A0A0S7BJR3)
  (6S)-5,6,7,8-tetrahydrofolate + formate + ATP = (6R)-10-formyltetrahydrofolate + ADP + phosphate [RHEA:20221]
Member: methylenetetrahydrofolate dehydrogenase (NADP(+)) (EC 1.5.1.5); methenyltetrahydrofolate cyclohydrolase (EC 3.5.4.9). Genes: folD (LARV_01944, A0A0S7BJ17)
  (6R)-5,10-methylene-5,6,7,8-tetrahydrofolate + NADP(+) = (6R)-5,10-methenyltetrahydrofolate + NADPH [RHEA:22812]
  (6R)-5,10-methenyltetrahydrofolate + H2O = (6R)-10-formyltetrahydrofolate + H(+) [RHEA:23700]
Other members. Genes: LARV_01906 (A0A0S7BEY7)

Pathway: tetrahydrofolate interconversion (one-carbon metabolism) in Longilinea arvoryzae.
